Ethylene biosynthesis from methionine

Organism: Papaver somniferum
Source: Plant Reactome R-PSO-1119334; GO: ethylene biosynthetic process (GO:0009693)

Inferred computationally, by protein orthology, from the curated rice pathway; names of forms and residue numbers follow that pathway's proteins.

Parent pathway: Ethylene biosynthesis and signaling

Steps in order:

1. 1-aminocyclopropane-1-carboxylate synthase
Reaction: AdoMet → 5'-methylthioadenosine + 1-aminocyclopropane-1-carboxylate
Location: cytosol
Catalyst: aminocyclopropane carboxylate synthetase, 1-aminocyclopropane-1-carboxylate synthase activity (EC 4.4.1.14)
Where:
  AdoMet = S-adenosyl-L-methionine zwitterion
  5'-methylthioadenosine = 5'-S-methyl-5'-thioadenosine
  1-aminocyclopropane-1-carboxylate = 1-aminocyclopropanecarboxylic acid
  aminocyclopropane carboxylate synthetase = any of Homologues of aminocyclopropane carboxylate synthase (LOC_OS04G48850.1), Homologues of aminocyclopropane carboxylase synthase (LOC_OS01G09700.1), Homologues of aminocyclopropane carboxylase synthase (LOC_OS03G51740.1)
  Homologues of aminocyclopropane carboxylate synthase (LOC_OS04G48850.1) = any of LOC113299227, LOC113358382
  Homologues of aminocyclopropane carboxylase synthase (LOC_OS01G09700.1) = any of LOC113300521, LOC113347971, LOC113316308, C5167_044128, LOC113319212, LOC113293988, C5167_020210, LOC113354097, LOC113316306, C5167_031502, LOC113353425, LOC113300486
  Homologues of aminocyclopropane carboxylase synthase (LOC_OS03G51740.1) = any of LOC113328949, C5167_009937, LOC113361394, LOC113278032
Leads to: step 2
Leads on, in another pathway, to: Methylthioadenosine nucleosidase (in Methionine salvage pathway)

2. 1-aminocyclopropane-1-carboxylate oxidase
Reaction: 1-aminocyclopropane-1-carboxylate + AscH- + O2 → CO2 + H2O + L-dehydro-ascorbate + ethylene + HCN
Location: cytosol
Catalyst: Homologues of 1-aminocyclopropane-1-carboxylate oxidase protein (LOC_OS09G27820.1), 1-aminocyclopropane-1-carboxylate oxidase activity (EC 1.14.17.4)
Where:
  AscH- = L-ascorbate
  ethylene = ethene
  HCN = hydrogen cyanide
  Homologues of 1-aminocyclopropane-1-carboxylate oxidase protein (LOC_OS09G27820.1) = any of LOC113318228, LOC113303747, LOC113348538, LOC113288051, LOC113335816

Members (23): C5167_009937, C5167_020210, C5167_031502, C5167_044128, LOC113278032, LOC113288051, LOC113293988, LOC113299227, LOC113300486, LOC113300521, LOC113303747, LOC113316306, LOC113316308, LOC113318228, LOC113319212, LOC113328949, LOC113335816, LOC113347971, LOC113348538, LOC113353425, LOC113354097, LOC113358382, LOC113361394